Regulon: PEQU_00755 targets
Species: Phalaenopsis equestris
Database: PlantRegMap

Genes with the motif in their promoter (164):
PEQU_28246, PEQU_33929, PEQU_00127, PEQU_19654, PEQU_00041, PEQU_26640, PEQU_13462, PEQU_17922, PEQU_39942, PEQU_03611, PEQU_00264, PEQU_23323, PEQU_16535, PEQU_26155, PEQU_35042, PEQU_12923, PEQU_03568, PEQU_36110, PEQU_20536, PEQU_04681, PEQU_14086, PEQU_05073, PEQU_03436, PEQU_32567, PEQU_26354,
PEQU_14080, PEQU_03552, PEQU_08752, PEQU_11639, PEQU_14717, PEQU_12692, PEQU_39692, PEQU_26413, PEQU_42059, PEQU_05304, PEQU_31200, PEQU_41575, PEQU_15697, PEQU_26652, PEQU_10578, PEQU_07873, PEQU_18695, PEQU_30547, PEQU_06648, PEQU_05974, PEQU_05612, PEQU_36842, PEQU_37346, PEQU_41948, PEQU_21904,
PEQU_01444, PEQU_28892, PEQU_08402, PEQU_25755, PEQU_26491, PEQU_35676, PEQU_18736, PEQU_16351, PEQU_07863, PEQU_05888, PEQU_11503, PEQU_18348, PEQU_04218, PEQU_34273, PEQU_08008, PEQU_03393, PEQU_18376, PEQU_39340, PEQU_12175, PEQU_28816, PEQU_16702, PEQU_08678, PEQU_06525, PEQU_12214, PEQU_33799,
PEQU_33467, PEQU_14317, PEQU_37069, PEQU_02873, PEQU_31321, PEQU_07719, PEQU_00784, PEQU_17445, PEQU_15257, PEQU_18256, PEQU_35430, PEQU_18935, PEQU_13290, PEQU_27086, PEQU_36125, PEQU_32506, PEQU_25114, PEQU_37811, PEQU_05992, PEQU_32479, PEQU_19650, PEQU_28660, PEQU_33132, PEQU_15995, PEQU_31389,
PEQU_26737, PEQU_03114, PEQU_28293, PEQU_06085, PEQU_34835, PEQU_05284, PEQU_26176, PEQU_07533, PEQU_39761, PEQU_22587, PEQU_14318, PEQU_05611, PEQU_36452, PEQU_18397, PEQU_41775, PEQU_04599, PEQU_32136, PEQU_14083, PEQU_15833, PEQU_31403, PEQU_21495, PEQU_22860, PEQU_30335, PEQU_07816, PEQU_22428,
PEQU_03377, PEQU_19238, PEQU_37044, PEQU_24769, PEQU_06094, PEQU_12382, PEQU_21759, PEQU_35377, PEQU_12209, PEQU_22942, PEQU_39467, PEQU_38828, PEQU_09139, PEQU_28912, PEQU_35354, PEQU_05607, PEQU_11348, PEQU_27430, PEQU_20829, PEQU_04648, PEQU_08635, PEQU_07231, PEQU_30217, PEQU_11469, PEQU_07867,
PEQU_09141, PEQU_11909, PEQU_31375, PEQU_36893, PEQU_37220, PEQU_14078, PEQU_07600, PEQU_04381, PEQU_18524, PEQU_09092, PEQU_24669, PEQU_00676, PEQU_27694, PEQU_06426
